One subsystem of EMBL GEMs Pricia antarctica DSM 23421, a genome-scale metabolic model of Pricia antarctica DSM 23421: 49 reactions and 29 genes.
The model file names no subsystems; reactions are grouped by the subsystem or pathway that their identifiers have in BiGG, VMH, KEGG or MetaCyc, so a group may be only a fragment of its pathway.

1. Acetyl-CoA acyltransferase (hexadecanoyl-CoA), (r)
   3-Oxooctadecanoyl-CoA + CoA <-> Acetyl-CoA + Palmitoyl-CoA (n-C16:0CoA)  (cytosol)

2. Acetyl-CoA C-acetyltransferase, EC 2.3.1.9
   2 Acetyl-CoA <-> Acetoacetyl-CoA + CoA  (cytosol)
   Genes: WP_091869466.1 or WP_091870940.1

3. 3-hydroxyacyl-CoA dehydrogenase (acetoacetyl-CoA), EC 1.1.1.35
   Acetoacetyl-CoA + H+ + NADH <-> (S)-3-Hydroxybutanoyl-CoA + NAD+  (cytosol)
   Genes: WP_091867587.1 or WP_091870092.1

4. 3-hydroxyacyl-CoA dehydratase (3-hydroxybutanoyl-CoA), EC 4.2.1.55
   (S)-3-Hydroxybutanoyl-CoA <-> Crotonoyl-CoA + H2O  (cytosol)
   Genes: WP_091870092.1 or WP_091872453.1

5. Acyl-CoA dehydrogenase (butanoyl-CoA), EC 1.3.99.3
   Butanoyl-CoA + FAD <-> Crotonoyl-CoA + FADH2  (cytosol)
   Genes: WP_091871432.1 or WP_091872237.1

6. 3-hydroxyacyl-CoA dehydrogenase (acetoacetyl-CoA), EC 1.1.1.35
   (S)-3-Hydroxybutanoyl-CoA + NAD+ -> Acetoacetyl-CoA + H+ + NADH  (cytosol)
   Genes: WP_091870092.1

7. Acetyl-CoA C-acyltransferase (butanoyl-CoA) (r), EC 2.3.1.9
   Acetyl-CoA + Butanoyl-CoA <-> 3-Oxohexanoyl-CoA + CoA  (cytosol)
   Genes: WP_091869466.1

8. 3-hydroxyacyl-CoA dehydrogenase (3-oxohexanoyl-CoA), EC 1.1.1.35
   3-Oxohexanoyl-CoA + H+ + NADH <-> (S)-3-Hydroxyhexanoyl-CoA + NAD+  (cytosol)
   Genes: WP_091867587.1 or WP_091869469.1 or WP_091870092.1

9. 3-hydroxyacyl-CoA dehydratase (3-hydroxyhexanoyl-CoA), EC 4.2.1.74
   (S)-3-Hydroxyhexanoyl-CoA <-> H2O + Trans-Hex-2-enoyl-CoA  (cytosol)
   Genes: WP_091870092.1 or WP_091872453.1

10. Acyl-CoA dehydrogenase (hexanoyl-CoA), EC 1.3.99.3
   FAD + Hexanoyl-CoA (n-C6:0CoA) <-> FADH2 + Trans-Hex-2-enoyl-CoA  (cytosol)
   Genes: WP_091871432.1 or WP_091872237.1

11. 3-hydroxyacyl-CoA dehydrogenase (3-oxohexanoyl-CoA), EC 1.1.1.35
   (S)-3-Hydroxyhexanoyl-CoA + NAD+ -> 3-Oxohexanoyl-CoA + H+ + NADH  (cytosol)
   Genes: WP_091870092.1

12. Acetyl-CoA C-acyltransferase (hexanoyl-CoA) (r), EC 2.3.1.9
   Acetyl-CoA + Hexanoyl-CoA (n-C6:0CoA) <-> 3-Oxooctanoyl-CoA + CoA  (cytosol)
   Genes: WP_091869466.1

13. 3-hydroxyacyl-CoA dehydrogenase (3-oxooctanoyl-CoA), EC 1.1.1.35
   3-Oxooctanoyl-CoA + H+ + NADH <-> (S)-3-Hydroxyoctanoyl-CoA + NAD+  (cytosol)
   Genes: WP_091867587.1 or WP_091869469.1 or WP_091870092.1

14. 3-hydroxyacyl-CoA dehydratase (3-hydroxyoctanoyl-CoA), EC 4.2.1.74
   (S)-3-Hydroxyoctanoyl-CoA <-> H2O + Trans-Oct-2-enoyl-CoA  (cytosol)
   Genes: WP_091870092.1 or WP_091872453.1

15. Acyl-CoA dehydrogenase (octanoyl-CoA), EC 1.3.99.3
   FAD + Octanoyl-CoA (n-C8:0CoA) <-> FADH2 + Trans-Oct-2-enoyl-CoA  (cytosol)
   Genes: WP_091872237.1

16. 3-hydroxyacyl-CoA dehydrogenase (3-oxooctanoyl-CoA), EC 1.1.1.35
   (S)-3-Hydroxyoctanoyl-CoA + NAD+ -> 3-Oxooctanoyl-CoA + H+ + NADH  (cytosol)
   Genes: WP_091870092.1

17. Acetyl-CoA C-acyltransferase (octanoyl-CoA) (r), EC 2.3.1.9
   Acetyl-CoA + Octanoyl-CoA (n-C8:0CoA) <-> 3-Oxodecanoyl-CoA + CoA  (cytosol)
   Genes: WP_091869466.1

18. 3-hydroxyacyl-CoA dehydrogenase (3-oxodecanoyl-CoA), EC 1.1.1.35
   3-Oxodecanoyl-CoA + H+ + NADH <-> (S)-3-Hydroxydecanoyl-CoA + NAD+  (cytosol)
   Genes: WP_091867587.1 or WP_091869469.1 or WP_091870092.1

19. 3-hydroxyacyl-CoA dehydratase (3-hydroxydecanoyl-CoA), EC 4.2.1.74
   (S)-3-Hydroxydecanoyl-CoA <-> Trans-Dec-2-enoyl-CoA + H2O  (cytosol)
   Genes: WP_091870092.1 or WP_091872453.1

20. Acyl-CoA dehydrogenase (decanoyl-CoA), EC 1.3.99.3
   Decanoyl-CoA (n-C10:0CoA) + FAD <-> Trans-Dec-2-enoyl-CoA + FADH2  (cytosol)
   Genes: WP_091872237.1

21. 3-hydroxyacyl-CoA dehydrogenase (3-oxodecanoyl-CoA), EC 1.1.1.35
   (S)-3-Hydroxydecanoyl-CoA + NAD+ -> 3-Oxodecanoyl-CoA + H+ + NADH  (cytosol)
   Genes: WP_091870092.1

22. Acetyl-CoA C-acyltransferase (dodecanoyl-CoA) (r), EC 2.3.1.9
   Acetyl-CoA + Dodecanoyl-CoA (n-C12:0CoA) <-> 3-Oxotetradecanoyl-CoA + CoA  (cytosol)
   Genes: WP_091869466.1

23. 3-hydroxyacyl-CoA dehydrogenase (3-oxotetradecanoyl-CoA), EC 1.1.1.35
   3-Oxotetradecanoyl-CoA + H+ + NADH <-> (S)-3-Hydroxytetradecanoyl-CoA + NAD+  (cytosol)
   Genes: WP_091867587.1 or WP_091869469.1 or WP_091870092.1

24. 3-hydroxyacyl-CoA dehydratase (3-hydroxytetradecanoyl-CoA), EC 4.2.1.74
   (S)-3-Hydroxytetradecanoyl-CoA <-> H2O + Trans-Tetradec-2-enoyl-CoA  (cytosol)
   Genes: WP_091870092.1 or WP_091872453.1

25. Acyl-CoA dehydrogenase (tetradecanoyl-CoA), EC 1.3.99.3
   FAD + Tetradecanoyl-CoA (n-C14:0CoA) <-> FADH2 + Trans-Tetradec-2-enoyl-CoA  (cytosol)
   Genes: WP_091872237.1

26. 3-cis-2-trans-enoyl-CoA isomerase, EC 5.3.3.8
   Tetradecenoyl-CoA (n-C14:1CoA) <-> Trans-Tetradec-2-enoyl-CoA  (cytosol)
   Genes: WP_091872453.1

27. 3-hydroxyacyl-CoA dehydrogenase (3-oxotetradecanoyl-CoA), EC 1.1.1.35
   (S)-3-Hydroxytetradecanoyl-CoA + NAD+ -> 3-Oxotetradecanoyl-CoA + H+ + NADH  (cytosol)
   Genes: WP_091870092.1

28. Acetyl-CoA C-acyltransferase (tetradecanoyl-CoA) (r), EC 2.3.1.9
   Acetyl-CoA + Tetradecanoyl-CoA (n-C14:0CoA) <-> 3-Oxohexadecanoyl-CoA + CoA  (cytosol)
   Genes: WP_091869466.1

29. 3-hydroxyacyl-CoA dehydrogenase (3-oxohexadecanoyl-CoA), EC 1.1.1.35
   3-Oxohexadecanoyl-CoA + H+ + NADH <-> (S)-3-Hydroxyhexadecanoyl-CoA + NAD+  (cytosol)
   Genes: WP_091867587.1 or WP_091869469.1 or WP_091870092.1

30. 3-hydroxyacyl-CoA dehydratase (3-hydroxyhexadecanoyl-CoA), EC 4.2.1.74
   (S)-3-Hydroxyhexadecanoyl-CoA <-> H2O + Trans-Hexadec-2-enoyl-CoA  (cytosol)
   Genes: WP_091870092.1 or WP_091872453.1

31. Acyl-CoA dehydrogenase (hexadecanoyl-CoA), EC 1.3.99.3
   FAD + Palmitoyl-CoA (n-C16:0CoA) <-> FADH2 + Trans-Hexadec-2-enoyl-CoA  (cytosol)
   Genes: WP_091872237.1

32. 3-cis-2-trans-enoyl-CoA isomerase, EC 5.3.3.8
   Hexadecenoyl-CoA (n-C16:1CoA) <-> Trans-Hexadec-2-enoyl-CoA  (cytosol)
   Genes: WP_091872453.1

33. 3-hydroxyacyl-CoA dehydrogenase (3-oxohexadecanoyl-CoA), EC 1.1.1.35
   (S)-3-Hydroxyhexadecanoyl-CoA + NAD+ -> 3-Oxohexadecanoyl-CoA + H+ + NADH  (cytosol)
   Genes: WP_091870092.1

34. Acetyl-CoA carboxylase, EC 6.4.1.2
   Acetyl-CoA + ATP + Bicarbonate -> ADP + H+ + Malonyl-CoA + Phosphate  (cytosol)
   Genes: WP_091872295.1 and WP_091872701.1 and WP_091872706.1 and WP_091873498.1

35. Malonyl-CoA-ACP transacylase, EC 2.3.1.86
   Acyl carrier protein + Malonyl-CoA <-> CoA + Malonyl-[acyl-carrier protein]  (cytosol)
   Genes: WP_091867103.1 or (WP_091867103.1 and WP_091867889.1)

36. Beta-ketoacyl-ACP synthase, EC 2.3.1.86
   Acetyl-ACP + H+ + Malonyl-[acyl-carrier protein] -> Acyl carrier protein + Acetoacetyl-ACP + CO2  (cytosol)
   Genes: WP_091864794.1 or WP_091864883.1 or WP_091864901.1 or WP_091864909.1 or WP_091872674.1 or WP_091872711.1 or (WP_091866994.1 and WP_091872674.1)

37. Acetyl-CoA ACP transacylase, EC 2.3.1.86
   Acyl carrier protein + Acetyl-CoA <-> Acetyl-ACP + CoA  (cytosol)
   Genes: WP_091864794.1 or WP_091864883.1 or WP_091864909.1 or WP_091866994.1 or WP_091868794.1 or WP_091872674.1 or WP_091872711.1 or (WP_008269813.1 and WP_091868794.1) or (WP_091864887.1 and WP_091867889.1)

38. Beta-ketoacyl-ACP synthase (2), EC 2.3.1.180
   Acetyl-CoA + H+ + Malonyl-[acyl-carrier protein] -> Acetoacetyl-ACP + CO2 + CoA  (cytosol)
   Genes: WP_091864887.1 or WP_091864909.1 or WP_091868794.1 or WP_091872674.1 or WP_091872711.1 or (WP_091866994.1 and WP_091872674.1)

39. 3-hydroxy-myristoyl-ACP synthesis
   Dodecanoyl-ACP (n-C12:0ACP) + 2 H+ + Malonyl-[acyl-carrier protein] + NADPH -> (R)-3-Hydroxytetradecanoyl-[acyl-carrier protein] + Acyl carrier protein + CO2 + NADP+  (cytosol)
   Genes: (WP_091864883.1 and WP_091865582.1) or (WP_091865582.1 and WP_091872674.1) or (WP_091865919.1 and WP_091866994.1 and WP_091872674.1) or (WP_091866994.1 and WP_091867784.1 and WP_091872674.1) or (WP_091866994.1 and WP_091868091.1 and WP_091872674.1)

40. Malonyl-ACP decarboxylase, EC 4.1.1.87
   H+ + Malonyl-[acyl-carrier protein] -> Acetyl-ACP + CO2  (cytosol)
   Genes: WP_091864883.1 or WP_091864909.1 or WP_091872674.1 or WP_091872711.1

41. Acyl-CoA dehydrogenase (dodecanoyl-CoA), EC 1.3.99.3
   Dodecanoyl-CoA (n-C12:0CoA) + FAD -> Trans-Dodec-2-enoyl-CoA + FADH2  (cytosol)
   Genes: WP_091872237.1

42. 3-hydroxyacyl-CoA dehydratase (3-hydroxydodecanoyl-CoA), EC 4.2.1.74
   (S)-3-Hydroxydodecanoyl-CoA <-> Trans-Dodec-2-enoyl-CoA + H2O  (cytosol)
   Genes: WP_091870092.1 or WP_091872453.1

43. Acyl-CoA dehydrogenase (octadecanoyl-CoA)
   FAD + Stearoyl-CoA (n-C18:0CoA) <-> FADH2 + Trans-Octadec-2-enoyl-CoA  (cytosol)
   Genes: WP_091872237.1

44. 3-cis-2-trans-enoyl-CoA isomerase, EC 5.3.3.8
   Octadecenoyl-CoA (n-C18:1CoA) <-> Trans-Octadec-2-enoyl-CoA  (cytosol)
   Genes: WP_091872453.1

45. 3-hydroxyacyl-CoA dehydratase (3-hydroxyoctadecanoyl-CoA), EC 4.2.1.134
   (S)-3-Hydroxyoctadecanoyl-CoA <-> H2O + Trans-Octadec-2-enoyl-CoA  (cytosol)
   Genes: WP_091867885.1 or WP_091872453.1

46. 3-hydroxyacyl-CoA dehydrogenase (3-oxooctadecanoyl-CoA), peroxisomal, EC 1.1.1.35
   3-Oxooctadecanoyl-CoA + H+ + NADH <-> (S)-3-Hydroxyoctadecanoyl-CoA + NAD+  (cytosol)
   Genes: WP_091867587.1 or WP_091870092.1

47. Acetyl-CoA C-acyltransferase (decanoyl-CoA) (r), EC 2.3.1.9
   3-Oxododecanoyl-CoA + CoA -> Acetyl-CoA + Decanoyl-CoA (n-C10:0CoA)  (cytosol)
   Genes: WP_091869466.1

48. 3-hydroxyacyl-CoA dehydrogenase (3-oxododecanoyl-CoA), EC 1.1.1.35
   3-Oxododecanoyl-CoA + H+ + NADH <-> (S)-3-Hydroxydodecanoyl-CoA + NAD+  (cytosol)
   Genes: WP_091867587.1 or WP_091869469.1 or WP_091870092.1

49. 3-hydroxyacyl-CoA dehydrogenase (3-oxododecanoyl-CoA), EC 1.1.1.35
   (S)-3-Hydroxydodecanoyl-CoA + NAD+ -> 3-Oxododecanoyl-CoA + H+ + NADH  (cytosol)
   Genes: WP_091870092.1

Subsystem: Membrane Lipid Metabolism